MapMan bin: Photosynthesis > photophosphorylation > chlororespiration > NADH dehydrogenase-like (NDH) complex > assembly and maintenance > assembly factor (CRR1)
Species: Setaria italica
Database: MapMan bin assignment (PLAZA 5.0)
Identifier: 1.1.8.1.6.3
Parent bin: Photosynthesis > photophosphorylation > chlororespiration > NADH dehydrogenase-like (NDH) complex > assembly and maintenance

Genes assigned to this bin (1):
- Seita.9G567200
